Organism: Aquilegia oxysepala
Source: MapMan bin assignment (PLAZA 5.0)

F-type (1):
Aqoxy5G00017

Plastidial (1):
Aqoxy5G01095

H-type (6):
Aqoxy1G03798, Aqoxy3G00791, Aqoxy3G03240, Aqoxy4G03291, Aqoxy6G01224, Aqoxy6G01225

X-type (1):
Aqoxy7G01361

Atypical (3):
Aqoxy2G00001, Aqoxy3G03443, Aqoxy6G00451

Y-type (1):
Aqoxy5G00856

Z-type (1):
Aqoxy1G00370

Nucleoredoxin (5):
Aqoxy3G02925 Aqoxy5G01111 Aqoxy1G02164 Aqoxy3G02926 Aqoxy7G02618

Plastidial (2):
Aqoxy1G00138, Aqoxy2G01795

MapMan bin: Redox homeostasis > thiol-based redox regulation > thioredoxin activities
Identifier: 10.4.3
Parent bin: Redox homeostasis > thiol-based redox regulation
Child terms with annotated genes: Redox homeostasis > thiol-based redox regulation > thioredoxin activities > F-type thioredoxin (1); Redox homeostasis > thiol-based redox regulation > thioredoxin activities > plastidial thioredoxin (CDSP32) (1); Redox homeostasis > thiol-based redox regulation > thioredoxin activities > H-type thioredoxin (6); Redox homeostasis > thiol-based redox regulation > thioredoxin activities > X-type thioredoxin (1); Redox homeostasis > thiol-based redox regulation > thioredoxin activities > atypical thioredoxin (ACHT) (3); Redox homeostasis > thiol-based redox regulation > thioredoxin activities > Y-type thioredoxin (1); Redox homeostasis > thiol-based redox regulation > thioredoxin activities > Z-type thioredoxin (1); Redox homeostasis > thiol-based redox regulation > thioredoxin activities > nucleoredoxin (5); Redox homeostasis > thiol-based redox regulation > thioredoxin activities > plastidial thioredoxin (WCRKC) (2)
